Organism: Sanguibacter gelidistatuariae. Proteins placed by automatic annotation (unreviewed entries).

Sub-pathway: N(2)-acetyl-L-ornithine from L-glutamate
Step 1 of 4: amino-acid N-acetyltransferase (EC 2.3.1.1); glutamate N-acetyltransferase (EC 2.3.1.35). Genes: argJ (SAMN05216410_2305, A0A1G6P367)
  L-glutamate + acetyl-CoA = N-acetyl-L-glutamate + CoA + H(+) [RHEA:24292]
  N(2)-acetyl-L-ornithine + L-glutamate = N-acetyl-L-glutamate + L-ornithine [RHEA:15349]
Step 2 of 4: acetylglutamate kinase (EC 2.7.2.8). Genes: argB (SAMN05216410_2306, A0A1G6P3P9)
  N-acetyl-L-glutamate + ATP = N-acetyl-L-glutamyl 5-phosphate + ADP [RHEA:14629]
Step 3 of 4: N-acetyl-gamma-glutamyl-phosphate reductase (EC 1.2.1.38). Genes: argC (SAMN05216410_2304, A0A1G6P517)
  N-acetyl-L-glutamate 5-semialdehyde + phosphate + NADP(+) = N-acetyl-L-glutamyl 5-phosphate + NADPH + H(+) [RHEA:21588]
Step 4 of 4: acetylornithine transaminase (EC 2.6.1.11). Genes: argD (SAMN05216410_2307, A0A1G6P5P3)
  N(2)-acetyl-L-ornithine + 2-oxoglutarate = N-acetyl-L-glutamate 5-semialdehyde + L-glutamate [RHEA:18049]

Sub-pathway: carbamoyl phosphate from bicarbonate
Step 1 of 1: carbamoyl-phosphate synthase (glutamine-hydrolyzing) (EC 6.3.5.5). Genes: carA (SAMN05216410_1368, A0A1G6JLU0)
  hydrogencarbonate + L-glutamine + 2 ATP + H2O = carbamoyl phosphate + L-glutamate + 2 ADP + phosphate + 2 H(+) [RHEA:18633]
  L-glutamine + H2O = L-glutamate + NH4(+) [RHEA:15889]
Step 1 of 1: carbamoyl-phosphate synthase (glutamine-hydrolyzing) (EC 6.3.5.5); carbamoyl-phosphate synthase (ammonia) (EC 6.3.4.16). Genes: carB (SAMN05216410_1367, A0A1G6JLY0)
  hydrogencarbonate + L-glutamine + 2 ATP + H2O = carbamoyl phosphate + L-glutamate + 2 ADP + phosphate + 2 H(+) [RHEA:18633]
  hydrogencarbonate + NH4(+) + 2 ATP = carbamoyl phosphate + 2 ADP + phosphate + 2 H(+) [RHEA:18029]

Sub-pathway: L-arginine from L-ornithine and carbamoyl phosphate
Step 2 of 3: argininosuccinate synthase (EC 6.3.4.5). Genes: argG (SAMN05216410_2310, A0A1G6P3X0)
  L-citrulline + L-aspartate + ATP = 2-(N(omega)-L-arginino)succinate + AMP + diphosphate + H(+) [RHEA:10932]
Step 3 of 3: argininosuccinate lyase (EC 4.3.2.1). Genes: argH (SAMN05216410_2311, A0A1G6P4A2)
  2-(N(omega)-L-arginino)succinate = fumarate + L-arginine [RHEA:24020]

Not placed at a step:
Other members. Genes: argR (SAMN05216410_2309, A0A1G6P406)

Pathway: L-arginine biosynthesis (amino-acid biosynthesis) in Sanguibacter gelidistatuariae.
